Pathway: Polyketide sugar unit biosynthesis - Archaeoglobus fulgidus DSM 8774
KEGG pathway afg00523
Organism: Archaeoglobus fulgidus DSM 8774 (Prokaryotes > Archaea > Methanobacteriota > Archaeoglobus)
Genes are placed on KEGG's reference pathway by orthology. The organism may not use every step.
Class: Metabolism > Metabolism of terpenoids and polyketides

dTDP-L-Rha biosynthesis, Glc-1P => dTDP-L-Rha (module M00793, complete in this genome):
1. D-Glucose 1-phosphate => dTDP-glucose. dTTP + D-Glucose 1-phosphate <=> Diphosphate + dTDP-glucose (R02328, EC 2.7.7.24). Catalysed by glucose-1-phosphate thymidylyltransferase: AFULGI_00002280, AFULGI_00003220.
2. dTDP-glucose => dTDP-4-oxo-6-deoxy-D-glucose. dTDP-glucose <=> dTDP-4-oxo-6-deoxy-D-glucose + H2O (R06513, EC 4.2.1.46). Catalysed by dTDP-glucose 4,6-dehydratase: AFULGI_00003210.
3. dTDP-4-oxo-6-deoxy-D-glucose <=> dTDP-4-dehydro-beta-L-rhamnose (R06514, EC 5.1.3.13). Catalysed by dTDP-4-dehydrorhamnose 3,5-epimerase: AFULGI_00003190.
4. dTDP-4-dehydro-beta-L-rhamnose => dTDP-L-rhamnose. dTDP-L-rhamnose + NADP+ <=> dTDP-4-dehydro-beta-L-rhamnose + NADPH + H+ (R02777, EC 1.1.1.133). Catalysed by dTDP-4-dehydrorhamnose reductase: AFULGI_00003200.

Compounds on the reference map, across all species:
D-Glucose 1-phosphate; dTDP-4-dehydro-beta-L-rhamnose; dTDP-glucose; dTDP-6-deoxy-beta-L-talose; dTDP-L-rhamnose; dTDP-4-amino-4,6-dideoxy-D-glucose; dTDP-D-glucuronate; dTDP-3,4-dioxo-2,6-dideoxy-D-glucose; dTDP-D-fucose; dTDP-4-dimethylamino-4,6-dideoxy-5-C-methyl-D-allose; dTDP-4-oxo-5-C-methyl-L-rhamnose; dTDP-4-amino-4,6-dideoxy-5-C-methyl-D-allose; dTDP-4-oxo-6-deoxy-D-glucose; dTDP-3-oxo-6-deoxy-D-glucose; dTDP-3-oxo-4,6-dideoxy-D-glucose; dTDP-3-amino-3,4,6-trideoxy-D-glucose; dTDP-D-desosamine; dTDP-6-deoxy-D-allose; dTDP-3-methyl-4-oxo-2,6-dideoxy-L-allose; dTDP-L-mycarose; Maltol; dTDP-L-megosamine; dTDP-L-olivose; dTDP-L-oleandrose; dTDP-4-oxo-2,6-dideoxy-D-glucose; dTDP-3-amino-3,6-dideoxy-D-glucose; dTDP-4-oxo-6-deoxy-D-allose; dTDP-4-oxo-2,6-dideoxy-L-mannose; dTDP-4-oxo-2,6-dideoxy-D-allose; dTDP-D-mycaminose; dTDP-3-amino-2,3,6-trideoxy-4-keto-D-glucose; dTDP-5-dimethyl-L-lyxose; dTDP-3-oxo-2,6-dideoxy-D-glucose; dTDP-2,6-dideoxy-D-kanosamine; dTDP-D-angolosamine; dTDP-4-oxo-2,3,6-trideoxy-D-glucose; dTDP-4-amino-2,3,4,6-tetradeoxy-D-glucose; dTDP-D-forosamine; dTDP-3-methyl-4-oxo-2,6-dideoxy-D-glucose; dTDP-3-amino-3,6-dideoxy-alpha-D-galactopyranose; dTDP-3-dimethylamino-3,6-dideoxy-alpha-D-galactopyranose; dTDP-3-dehydro-6-deoxy-alpha-D-galactopyranose; dTDP-3-acetamido-3,6-dideoxy-alpha-D-galactopyranose; dTDP-alpha-D-fucofuranose; dTDP-3-O-methyl-4-oxo-2,6-dideoxy-L-mannose; dTDP-3-N,N-dimethylamino-2,3,6-trideoxy-4-keto-D-glucose; dTDP-3-N,N-dimethylamino-4-oxo-2,3,6-trideoxy-L-allose; dTDP-4-hydroxyamino-4,6-dideoxy-alpha-D-glucose; dTDP-4-deoxy-4-thio-alpha-D-digitoxose; dTDP-3-O-methyl-beta-L-rhamnose; dTDP-4-oxo-alpha-D-xylose; dTDP-4-oxo-2-deoxy-alpha-D-pentos-2-ene; dTDP-4-oxo-2-deoxy-beta-L-xylose; dTDP-4-amino-2,4-dideoxy-beta-L-xylose; dTDP-4-methylamino-2,4-dideoxy-beta-L-xylose; dTDP-4-ethylamino-3-O-methyl-2,4-dideoxy-L-threo-pentopyranose; dTDP-3-methyl-4-oxo-alpha-D-ribopyranose; dTDP-madurosamine

Modules complete in this genome:
- dTDP-L-Rha biosynthesis, Glc-1P => dTDP-L-Rha (M00793)

Related pathways:
- Novobiocin biosynthesis; Amino sugar and nucleotide sugar metabolism; Streptomycin biosynthesis
